# Cell division > DNA replication > elongation > single-stranded-DNA binding RPA complex > component RPA1

Organism: Marchantia polymorpha
Source: MapMan bin assignment (MapMan store resource 538)

Genes assigned to this bin (2):
- mapoly0109s0044
- mapoly0125s0021

Identifier: 13.1.3.5.1
Parent bin: Cell division > DNA replication > elongation > single-stranded-DNA binding RPA complex
